MapMan bin: Amino acid metabolism > biosynthesis > aspartate family > aspartate-derived amino acids > homoserine kinase
Species: Hordeum vulgare
Database: MapMan bin assignment (PLAZA 5.0)
Identifier: 4.1.2.2.5
Parent bin: Amino acid metabolism > biosynthesis > aspartate family > aspartate-derived amino acids

Genes assigned to this bin (2):
- Horvu_MOREX_2H01G658200
- Horvu_MOREX_6H01G609900
